Pathway: Base excision repair - Cohnella sp. LGH
KEGG pathway cohl03410
Organism: Cohnella sp. LGH (Prokaryotes > Bacteria > Bacilli > Cohnella)
Projected from a reference pathway through KEGG orthologs, so not all of it need apply to this organism.
Only part of this genome's gene assignments is listed here.
Class: Genetic Information Processing > Replication and repair

Base excision repair (BER) is the predominant DNA damage repair pathway for the processing of small base lesions, derived from oxidation and alkylation damages. BER is normally defined as DNA repair initiated by lesion-specific DNA glycosylases and completed by either of the two sub-pathways: short-patch BER where only one nucleotide is replaced and long-patch BER where 2-13 nucleotides are replaced. Each sub-pathway of BER relies on the formation of protein complexes that assemble at the site of the DNA lesion and facilitate repair in a coordinated fashion. This process of complex formation appears to provide an increase in specificity and efficiency to the BER pathway, thereby facilitating the maintenance of genome integrity by preventing the accumulation of highly toxic repair intermediates.

## Genes
  xth (J4772_02520): exodeoxyribonuclease III [K01142; EC 3.1.11.2]
  ligA (J4772_32830): DNA ligase (NAD+) [K01972; EC 6.5.1.2]
  polA (J4772_19400): DNA polymerase I [K02335; EC 2.7.7.7]
  mutY (J4772_27210): A/G-specific adenine glycosylase [K03575; EC 3.2.2.31]
  recJ (J4772_06485): single-stranded-DNA-specific exonuclease [K07462; EC 3.1.-.-]
  mutM (J4772_12195): formamidopyrimidine-DNA glycosylase [K10563; EC 3.2.2.23, 4.2.99.18]
  mutM (J4772_19395): formamidopyrimidine-DNA glycosylase [K10563; EC 3.2.2.23, 4.2.99.18]
  nth (J4772_11730): endonuclease III [K10773; EC 3.2.2.-, 4.2.99.18]
